A KEGG organism pathway
Organism: Amycolatopsis methanolica (Prokaryotes > Bacteria > Actinomycetota > Amycolatopsis)
Derived from the reference map by orthology, which does not show that the pathway is active here.

## Reactions
* L-Tyrosine => L-Tyrosyl-tRNA(Tyr). ATP + L-Tyrosine + tRNA(Tyr) <=> AMP + Diphosphate + L-Tyrosyl-tRNA(Tyr) (R02918, EC 6.1.1.1). Catalysed by tyrosyl-tRNA synthetase: tyrS (AMETH_2686).
* L-Alanine => L-Alanyl-tRNA. ATP + L-Alanine + tRNA(Ala) <=> AMP + Diphosphate + L-Alanyl-tRNA (R03038, EC 6.1.1.7). Catalysed by alanyl-tRNA synthetase: alaS (AMETH_4178).
* L-Arginine => L-Arginyl-tRNA(Arg). ATP + L-Arginine + tRNA(Arg) <=> AMP + Diphosphate + L-Arginyl-tRNA(Arg) (R03646, EC 6.1.1.19). Catalysed by arginyl-tRNA synthetase: argS (AMETH_1336).
* L-Asparaginyl-tRNA(Asn) => L-Aspartyl-tRNA(Asn). L-Asparaginyl-tRNA(Asn) + L-Glutamate + Orthophosphate + ADP <=> L-Aspartyl-tRNA(Asn) + L-Glutamine + ATP + H2O (R04212, EC 6.3.5.6). Catalysed by aspartyl-tRNA(Asn)/glutamyl-tRNA(Gln) amidotransferase subunit A: gatA (AMETH_0087), gatA (AMETH_1492), AMETH_2273, amiE (AMETH_5703), gatA (AMETH_3123); aspartyl-tRNA(Asn)/glutamyl-tRNA(Gln) amidotransferase subunit B: gatB (AMETH_1493); aspartyl-tRNA(Asn)/glutamyl-tRNA(Gln) amidotransferase subunit C: gatC (AMETH_1491).
* L-Cysteine => L-Cysteinyl-tRNA(Cys). ATP + L-Cysteine + tRNA(Cys) <=> AMP + Diphosphate + L-Cysteinyl-tRNA(Cys) (R03650, EC 6.1.1.16). Catalysed by cysteinyl-tRNA synthetase: cysS (AMETH_6516).
* Glutaminyl-tRNA => L-Glutamyl-tRNA(Gln). Glutaminyl-tRNA + L-Glutamate + Orthophosphate + ADP <=> L-Glutamyl-tRNA(Gln) + L-Glutamine + ATP + H2O (R03905, EC 6.3.5.7). Catalysed by aspartyl-tRNA(Asn)/glutamyl-tRNA(Gln) amidotransferase subunit A: gatA, AMETH_2273, amiE; aspartyl-tRNA(Asn)/glutamyl-tRNA(Gln) amidotransferase subunit B: gatB; aspartyl-tRNA(Asn)/glutamyl-tRNA(Gln) amidotransferase subunit C: gatC.
* Glycine => Glycyl-tRNA(Gly). ATP + Glycine + tRNA(Gly) <=> AMP + Diphosphate + Glycyl-tRNA(Gly) (R03654, EC 6.1.1.14). Catalysed by glycyl-tRNA synthetase: glyS (AMETH_1943).
* L-Histidine => L-Histidyl-tRNA(His). ATP + L-Histidine + tRNA(His) <=> AMP + Diphosphate + L-Histidyl-tRNA(His) (R03655, EC 6.1.1.21). Catalysed by histidyl-tRNA synthetase: hisS (AMETH_2010).
* L-Isoleucine => L-Isoleucyl-tRNA(Ile). ATP + L-Isoleucine + tRNA(Ile) <=> AMP + Diphosphate + L-Isoleucyl-tRNA(Ile) (R03656, EC 6.1.1.5). Catalysed by isoleucyl-tRNA synthetase: ileS (AMETH_2544).
* L-Leucine => L-Leucyl-tRNA. ATP + L-Leucine + tRNA(Leu) <=> AMP + Diphosphate + L-Leucyl-tRNA (R03657, EC 6.1.1.4). Catalysed by leucyl-tRNA synthetase: leuS (AMETH_7040).
* L-Lysine => L-Lysyl-tRNA. ATP + L-Lysine + tRNA(Lys) <=> AMP + Diphosphate + L-Lysyl-tRNA (R03658, EC 6.1.1.6). Catalysed by lysyl-tRNA synthetase, class II: lysS (AMETH_0290), lysS (AMETH_3840), lysS (AMETH_6559).
* L-Methionine => L-Methionyl-tRNA. ATP + L-Methionine + tRNA(Met) <=> AMP + Diphosphate + L-Methionyl-tRNA (R03659, EC 6.1.1.10). Catalysed by methionyl-tRNA synthetase: metG (AMETH_5988).
* L-Methionyl-tRNA + 10-Formyltetrahydrofolate <=> Tetrahydrofolate + N-Formylmethionyl-tRNA (R03940, EC 2.1.2.9). Catalysed by methionyl-tRNA formyltransferase: fmt (AMETH_4133), fmt (AMETH_0591).
* L-Phenylalanine => L-Phenylalanyl-tRNA(Phe). ATP + L-Phenylalanine + tRNA(Phe) <=> AMP + Diphosphate + L-Phenylalanyl-tRNA(Phe) (R03660, EC 6.1.1.20). Catalysed by phenylalanyl-tRNA synthetase alpha chain: pheS (AMETH_2672); phenylalanyl-tRNA synthetase beta chain: pheT (AMETH_2673).
* L-Proline => L-Prolyl-tRNA(Pro). ATP + L-Proline + tRNA(Pro) <=> AMP + Diphosphate + L-Prolyl-tRNA(Pro) (R03661, EC 6.1.1.15). Catalysed by prolyl-tRNA synthetase: proS (AMETH_5199).
* L-Serine => L-Seryl-tRNA(Ser). ATP + L-Serine + tRNA(Ser) <=> AMP + Diphosphate + L-Seryl-tRNA(Ser) (R03662, EC 6.1.1.11). Catalysed by seryl-tRNA synthetase: serS (AMETH_0216).
* L-Threonine => L-Threonyl-tRNA(Thr). ATP + L-Threonine + tRNA(Thr) <=> AMP + Diphosphate + L-Threonyl-tRNA(Thr) (R03663, EC 6.1.1.3). Catalysed by threonyl-tRNA synthetase: thrS (AMETH_2857).
* L-Tryptophan => L-Tryptophanyl-tRNA(Trp). ATP + L-Tryptophan + tRNA(Trp) <=> AMP + Diphosphate + L-Tryptophanyl-tRNA(Trp) (R03664, EC 6.1.1.2). Catalysed by tryptophanyl-tRNA synthetase: trpS (AMETH_0804), trpS (AMETH_5827).
* L-Valine => L-Valyl-tRNA(Val). ATP + L-Valine + tRNA(Val) <=> AMP + Diphosphate + L-Valyl-tRNA(Val) (R03665, EC 6.1.1.9). Catalysed by valyl-tRNA synthetase: valS (AMETH_1753).
* L-Aspartate => L-Aspartyl-tRNA(Asp). tRNA(Asp) + L-Aspartate + ATP <=> L-Aspartyl-tRNA(Asp) + Diphosphate + AMP (R05577, EC 6.1.1.12). Catalysed by aspartyl-tRNA synthetase: aspS (AMETH_4186).
* L-Glutamate => L-Glutamyl-tRNA(Glu). tRNA(Glu) + L-Glutamate + ATP <=> L-Glutamyl-tRNA(Glu) + Diphosphate + AMP (R05578, EC 6.1.1.17). Catalysed by glutamyl-tRNA synthetase: gltX (AMETH_1518).
* L-Serine => L-Seryl-tRNA(Sec). ATP + L-Serine + tRNA(Sec) <=> AMP + Diphosphate + L-Seryl-tRNA(Sec) (R08218, EC 6.1.1.11). Catalysed by seryl-tRNA synthetase: serS.
* L-Seryl-tRNA(Sec) => L-Selenocysteinyl-tRNA(Sec). L-Seryl-tRNA(Sec) + Selenophosphoric acid <=> L-Selenocysteinyl-tRNA(Sec) + Orthophosphate (R08219, EC 2.9.1.1). Catalysed by L-seryl-tRNA(Ser) seleniumtransferase: selA (AMETH_6487).

## Other genes on the map
* AMETH_R50: tRNA-Ala [K14218]
* AMETH_R02: tRNA-Ala [K14218]
* AMETH_R22: tRNA-Ala [K14218]
* AMETH_R23: tRNA-Arg [K14219]
* AMETH_R07: tRNA-Arg [K14219]
* AMETH_R44: tRNA-Arg [K14219]
* AMETH_R51: tRNA-Arg [K14219]
* AMETH_R31: tRNA-Asn [K14220]
* AMETH_R57: tRNA-Asp [K14221]
* AMETH_R37: tRNA-Cys [K14222]
* AMETH_R24: tRNA-Gln [K14223]
* AMETH_R49: tRNA-Gln [K14223]
* AMETH_R25: tRNA-Glu [K14224]
* AMETH_R58: tRNA-Glu [K14224]
* AMETH_R26: tRNA-Gly [K14225]
* AMETH_R60: tRNA-Gly [K14225]
* AMETH_R04: tRNA-Gly [K14225]
* AMETH_R38: tRNA-Gly [K14225]
* AMETH_R29: tRNA-Gly [K14225]
* AMETH_R45: tRNA-His [K14226]
* AMETH_R01: tRNA-Ile [K14227]
* AMETH_R41: tRNA-Leu [K14228]
* AMETH_R47: tRNA-Leu [K14228]
* AMETH_R48: tRNA-Leu [K14228]
* AMETH_R03: tRNA-Leu [K14228]
* AMETH_R40: tRNA-Leu [K14228]
* AMETH_R46: tRNA-Lys [K14229]
* AMETH_R59: tRNA-Lys [K14229]
* AMETH_R12: tRNA-Met [K14230]
* AMETH_R20: tRNA-Met [K14230]
* AMETH_R32: tRNA-Met [K14230]
* AMETH_R21: tRNA-Met [K14230]
* AMETH_R56: tRNA-Phe [K14231]
* AMETH_R27: tRNA-Pro [K14232]
* AMETH_R42: tRNA-Pro [K14232]
* AMETH_R55: tRNA-Pro [K14232]
* AMETH_R05: tRNA-Ser [K14233]
* AMETH_R06: tRNA-Ser [K14233]
* AMETH_R09: tRNA-Ser [K14233]
* AMETH_R08: tRNA-Ser [K14233]
* AMETH_R54: tRNA-Thr [K14234]
* AMETH_R11: tRNA-Thr [K14234]
* AMETH_R53: tRNA-Thr [K14234]
* AMETH_R13: tRNA-Trp [K14235]
* AMETH_R10: tRNA-Tyr [K14236]
* AMETH_R28: tRNA-Val [K14237]
* AMETH_R39: tRNA-Val [K14237]
* AMETH_R30: tRNA-Val [K14237]
* AMETH_R36: tRNA-Val [K14237]
* AMETH_R43: tRNA-Val [K14237]
* AMETH_R52: tRNA-Sec [K14238]

This pathway is Aminoacyl-tRNA biosynthesis - Amycolatopsis methanolica.
KEGG pathway amq00970
Class: Genetic Information Processing > Translation
